Coenzyme metabolism > tetrapyrrol biosynthesis > 5-aminolevulinic acid formation > glutamyl-tRNA reductase regulation
Phyllostachys edulis, MapMan bin assignment (PLAZA 5.0)

Identifier: 7.12.1.3
Parent bin: Coenzyme metabolism > tetrapyrrol biosynthesis > 5-aminolevulinic acid formation
Child terms with annotated genes: Coenzyme metabolism > tetrapyrrol biosynthesis > 5-aminolevulinic acid formation > glutamyl-tRNA reductase regulation > regulatory factor (FLU) (3); Coenzyme metabolism > tetrapyrrol biosynthesis > 5-aminolevulinic acid formation > glutamyl-tRNA reductase regulation > regulatory factor (GluTRBP) (2)

Coenzyme metabolism > tetrapyrrol biosynthesis > 5-aminolevulinic acid formation > glutamyl-tRNA reductase regulation > regulatory factor (FLU) (3):
- PH02Gene32978
- PH02Gene35368
- PH02Gene04720

Coenzyme metabolism > tetrapyrrol biosynthesis > 5-aminolevulinic acid formation > glutamyl-tRNA reductase regulation > regulatory factor (GluTRBP) (2):
- PH02Gene26686
- PH02Gene38710
